Organism: Bipolaris sorokiniana ND90Pr. Proteins placed by automatic annotation (unreviewed entries).

Sub-pathway: AMP from IMP
Step 1 of 2: adenylosuccinate synthase (EC 6.3.4.4). Genes: COCSADRAFT_196776 (M2TI68)
  IMP + L-aspartate + GTP = N(6)-(1,2-dicarboxyethyl)-AMP + GDP + phosphate + 2 H(+) [RHEA:15753]

Pathway: AMP biosynthesis via de novo pathway (purine metabolism) in Bipolaris sorokiniana ND90Pr.
